MapMan bin: Redox homeostasis > ascorbate-based redox regulation > ascorbate metabolism > L-galactose biosynthesis pathway > GDP-L-galactose phosphorylase (VTC2/5)
Species: Petunia axillaris
Database: MapMan bin assignment (PLAZA 5.0)
Identifier: 10.5.6.1.5
Parent bin: Redox homeostasis > ascorbate-based redox regulation > ascorbate metabolism > L-galactose biosynthesis pathway

Genes assigned to this bin (2):
- Peaxi162Scf00375g00214
- Peaxi162Scf02113g00015
